A KEGG organism pathway
Organism: Chryseotalea sp. WA131a (Prokaryotes > Bacteria > Bacteroidota > Chryseotalea)
Projected from a reference pathway through KEGG orthologs, so not all of it need apply to this organism.
Only part of this genome's gene assignments is listed here.

[Genes]
- metH (KA713_04390): 5-methyltetrahydrofolate--homocysteine methyltransferase [K00548; EC 2.1.1.13]
- thyA (KA713_20885): thymidylate synthase [K00560; EC 2.1.1.45]

The pathway described above: Folate transport and metabolism - Chryseotalea sp. WA131a
KEGG pathway chrw04981
Class: Organismal Systems > Digestive system
